L-tryptophan biosynthesis in Lautropia dentalis

Class: Amino-acid biosynthesis. Proteins placed by automatic annotation (unreviewed entries).

Sub-pathway: L-tryptophan from chorismate
Step 1 of 5: anthranilate synthase (EC 4.1.3.27). Genes: trpE (EHV23_12800, A0A3R8MWY5)
  chorismate + L-glutamine = anthranilate + pyruvate + L-glutamate + H(+) [RHEA:21732]
Step 2 of 5: anthranilate phosphoribosyltransferase (EC 2.4.2.18). Genes: trpD (EHV23_12885, A0A426FNI4)
  N-(5-phospho-beta-D-ribosyl)anthranilate + diphosphate = 5-phospho-alpha-D-ribose 1-diphosphate + anthranilate [RHEA:11768]
Step 3 of 5: phosphoribosylanthranilate isomerase (EC 5.3.1.24). Genes: trpF (EHV23_03570, A0A426FRM3)
  N-(5-phospho-beta-D-ribosyl)anthranilate = 1-(2-carboxyphenylamino)-1-deoxy-D-ribulose 5-phosphate [RHEA:21540]
Step 4 of 5: indole-3-glycerol-phosphate synthase (EC 4.1.1.48). Genes: trpC (EHV23_12890, A0A3R8MWZ3)
  1-(2-carboxyphenylamino)-1-deoxy-D-ribulose 5-phosphate + H(+) = (1S,2R)-1-C-(indol-3-yl)glycerol 3-phosphate + CO2 + H2O [RHEA:23476]
Step 5 of 5: tryptophan synthase (EC 4.2.1.20). Genes: trpA (EHV23_03580, A0A3R8LNU2), trpB (EHV23_03575, A0A3R8MSA1), trpB (EHV23_12860, A0A426FNI3)
  (1S,2R)-1-C-(indol-3-yl)glycerol 3-phosphate + L-serine = D-glyceraldehyde 3-phosphate + L-tryptophan + H2O [RHEA:10532]
